RNA biosynthesis > transcriptional regulation > transcription factor (C2H2-ZF)
Quercus lobata, MapMan bin assignment (PLAZA 5.0)

Identifier: 15.5.15
Parent bin: RNA biosynthesis > transcriptional regulation

Genes assigned to this bin (107):
- QL11p055917
- QL11p032666
- STZ (salt tolerance zinc finger)
- LOC115953238 (uncharacterized LOC115953238)
- LOC115951625 (zinc finger protein KNUCKLES-like)
- LOC115980998 (C2H2 and C2HC zinc fingers superfamily protein)
- LOC115973657 (E3 ubiquitin-protein ligase ZNF598-like)
- QL07p013410
- LOC115959272 (transcriptional regulator SUPERMAN-like)
- JKD (C2H2-like zinc finger protein)
- LOC115974297 (zinc finger protein GAI-ASSOCIATED FACTOR 1-like)
- LOC115987196 (zinc finger protein WIP2-like)
- STOP1 (C2H2 and C2HC zinc fingers superfamily protein)
- LOC115958980 (protein LATE FLOWERING-like)
- LOC115994762 (zinc finger protein ENHYDROUS-like)
- IDD12 (indeterminate(ID)-domain 12)
- WIP3 (WIP domain protein 3)
- KNU (C2H2 and C2HC zinc fingers superfamily protein)
- LOC115979940 (E3 ubiquitin-protein ligase hel2-like)
- LOC115953722 (zinc finger protein ZAT11-like)
- LOC115971735 (uncharacterized LOC115971735)
- LOC115962821 (zinc finger protein ZAT4-like)
- LOC115981874 (C2H2-like zinc finger protein)
- IDD11 (indeterminate(ID)-domain 11)
- LOC115971626 (C2H2-like zinc finger protein)
- LOC115975557 (uncharacterized LOC115975557)
- LOC115991180 (uncharacterized LOC115991180)
- QL02p097528
- LOC115970255 (zinc finger protein GIS2-like)
- QL05p029977
- LOC115954802 (zinc finger protein MAGPIE-like)
- LOC115955070 (C2H2 and C2HC zinc fingers superfamily protein)
- QL07p024739
- LOC115957545 (zinc finger protein ZAT12-like)
- LOC115994207 (transcriptional regulator SUPERMAN-like)
- LOC115993603 (protein SENSITIVE TO PROTON RHIZOTOXICITY 1-like)
- LOC115982035 (zinc finger protein 5-like)
- LOC115992808 (zinc finger protein 1)
- LOC115951626 (zinc finger protein GIS-like)
- LOC115972456 (zinc finger protein GAI-ASSOCIATED FACTOR 1-like)
- LOC115982342 (zinc finger protein SHOOT GRAVITROPISM 5)
- LOC115989317 (zinc finger (C2H2 type) family protein)
- LOC115972307 (C2H2 and C2HC zinc fingers superfamily protein)
- LOC115984838 (zinc finger protein 1-like)
- LOC115953802 (zinc finger protein ZAT11-like)
- QL93p0124_0005
- QL07p029119
- QL03p041156
- QL08p061204
- QL02p073113
- QL02p073211
- LOC115965671 (zinc finger protein SHOOT GRAVITROPISM 5-like)
- QL09p007888
- LOC115951650 (zinc finger protein ZAT4-like)
- QL07p046747
- LOC115983736 (zinc finger protein BALDIBIS-like)
- LOC115957402 (uncharacterized LOC115957402)
- LOC115969773 (zinc finger protein 6-like)
- LOC115986784 (zinc finger protein ZAT9-like)
- QL01p048380
- LOC115957597 (C2H2-type zinc finger family protein)
- QL10p005254
- LOC115977755 (zinc finger protein 3-like)
- LOC115952107 (transcriptional regulator TAC1-like)
- QL12p015077
- LOC115974152 (C2H2-like zinc finger protein)
- LOC115994136 (zinc finger protein 6-like)
- QL09p037703
- LOC115960248 (uncharacterized LOC115960248)
- LOC115966283 (zinc finger protein ZAT10-like)
- LOC115968648 (zinc finger protein ZAT10-like)
- LOC115964287 (transcriptional regulator TAC1-like)
- QL11p012272
- QL07p029766
- LOC115962151 (C2H2-like zinc finger protein)
- DOT5 (C2H2-like zinc finger protein)
- LOC115994080 (C2H2 and C2HC zinc fingers superfamily protein)
- QL11p055621
- ZAT11 (C2H2 and C2HC zinc fingers superfamily protein)
- LOC115981488 (zinc finger protein GAI-ASSOCIATED FACTOR 1-like)
- QL08p053469
- QL03p041116
- QL12p034332
- LOC115972781 (uncharacterized LOC115972781)
- LOC115951876 (transcriptional regulator SUPERMAN-like)
- LOC115953961 (zinc finger protein ZAT11-like)
- LOC115983673 (zinc finger protein ZAT9-like)
- LOC115981668 (zinc finger protein 4-like)
- QL08p000516
- QL04p080275
- LOC115976001 (zinc finger protein 4-like)
- QL07p046754
- LOC115953454 (zinc finger protein ZAT5-like)
- LOC115952191 (uncharacterized LOC115952191)
- QL12p037298
- LOC115978002 (zinc finger protein 6-like)
- LOC115975733 (zinc finger protein WIP2-like)
- LOC115950194 (zinc finger protein ZAT11-like)
- QL02p073044
- QL03p054295
- LOC115974486 (C2H2-like zinc finger protein)
- LOC115970224 (protein indeterminate-domain 7-like)
- QL07p021789
- QL12p037065
- LOC115981069 (zinc finger protein ZAT5-like)
- LOC115957544 (zinc finger protein-like protein)
- LOC115987825 (zinc finger protein ZAT4-like)
